Pathway: Aminoacyl-tRNA biosynthesis - Peptoniphilus sp. ING2-D1G
KEGG pathway ped00970
Organism: Peptoniphilus sp. ING2-D1G (Prokaryotes > Bacteria > other Bacillota > Peptoniphilus)
Projected from a reference pathway through KEGG orthologs, so not all of it need apply to this organism.
Class: Genetic Information Processing > Translation

[Reactions]
* L-Tyrosine => L-Tyrosyl-tRNA(Tyr). ATP + L-Tyrosine + tRNA(Tyr) <=> AMP + Diphosphate + L-Tyrosyl-tRNA(Tyr) (R02918, EC 6.1.1.1). Catalysed by tyrosyl-tRNA synthetase: tyrS (ING2D1G_0326).
* L-Alanine => L-Alanyl-tRNA. ATP + L-Alanine + tRNA(Ala) <=> AMP + Diphosphate + L-Alanyl-tRNA (R03038, EC 6.1.1.7). Catalysed by alanyl-tRNA synthetase: alaS (ING2D1G_0763).
* L-Arginine => L-Arginyl-tRNA(Arg). ATP + L-Arginine + tRNA(Arg) <=> AMP + Diphosphate + L-Arginyl-tRNA(Arg) (R03646, EC 6.1.1.19). Catalysed by arginyl-tRNA synthetase: argS (ING2D1G_0938).
* L-Asparagine => L-Asparaginyl-tRNA(Asn). ATP + L-Asparagine + tRNA(Asn) <=> AMP + Diphosphate + L-Asparaginyl-tRNA(Asn) (R03648, EC 6.1.1.22). Catalysed by asparaginyl-tRNA synthetase: asnS (ING2D1G_0585).
* L-Asparaginyl-tRNA(Asn) => L-Aspartyl-tRNA(Asn). L-Asparaginyl-tRNA(Asn) + L-Glutamate + Orthophosphate + ADP <=> L-Aspartyl-tRNA(Asn) + L-Glutamine + ATP + H2O (R04212, EC 6.3.5.6). Catalysed by aspartyl-tRNA(Asn)/glutamyl-tRNA(Gln) amidotransferase subunit A: gatA (ING2D1G_1174); aspartyl-tRNA(Asn)/glutamyl-tRNA(Gln) amidotransferase subunit B: gatB (ING2D1G_1173); aspartyl-tRNA(Asn)/glutamyl-tRNA(Gln) amidotransferase subunit C: ING2D1G_1175.
* L-Cysteine => L-Cysteinyl-tRNA(Cys). ATP + L-Cysteine + tRNA(Cys) <=> AMP + Diphosphate + L-Cysteinyl-tRNA(Cys) (R03650, EC 6.1.1.16). Catalysed by cysteinyl-tRNA synthetase: cysS (ING2D1G_0511).
* L-Glutamate => L-Glutamyl-tRNA(Gln). ATP + L-Glutamate + tRNA(Gln) <=> AMP + Diphosphate + L-Glutamyl-tRNA(Gln) (R03651, EC 6.1.1.24). Catalysed by nondiscriminating glutamyl-tRNA synthetase: gltX (ING2D1G_1188).
* Glutaminyl-tRNA => L-Glutamyl-tRNA(Gln). Glutaminyl-tRNA + L-Glutamate + Orthophosphate + ADP <=> L-Glutamyl-tRNA(Gln) + L-Glutamine + ATP + H2O (R03905, EC 6.3.5.7). Catalysed by aspartyl-tRNA(Asn)/glutamyl-tRNA(Gln) amidotransferase subunit A: gatA; aspartyl-tRNA(Asn)/glutamyl-tRNA(Gln) amidotransferase subunit B: gatB; aspartyl-tRNA(Asn)/glutamyl-tRNA(Gln) amidotransferase subunit C: ING2D1G_1175.
* Glycine => Glycyl-tRNA(Gly). ATP + Glycine + tRNA(Gly) <=> AMP + Diphosphate + Glycyl-tRNA(Gly) (R03654, EC 6.1.1.14). Catalysed by glycyl-tRNA synthetase alpha chain: glyQ (ING2D1G_0970); glycyl-tRNA synthetase beta chain: glyS (ING2D1G_0969).
* L-Histidine => L-Histidyl-tRNA(His). ATP + L-Histidine + tRNA(His) <=> AMP + Diphosphate + L-Histidyl-tRNA(His) (R03655, EC 6.1.1.21). Catalysed by histidyl-tRNA synthetase: hisS (ING2D1G_1264).
* L-Isoleucine => L-Isoleucyl-tRNA(Ile). ATP + L-Isoleucine + tRNA(Ile) <=> AMP + Diphosphate + L-Isoleucyl-tRNA(Ile) (R03656, EC 6.1.1.5). Catalysed by isoleucyl-tRNA synthetase: ileS (ING2D1G_0306).
* L-Leucine => L-Leucyl-tRNA. ATP + L-Leucine + tRNA(Leu) <=> AMP + Diphosphate + L-Leucyl-tRNA (R03657, EC 6.1.1.4). Catalysed by leucyl-tRNA synthetase: leuS (ING2D1G_0586).
* L-Lysine => L-Lysyl-tRNA. ATP + L-Lysine + tRNA(Lys) <=> AMP + Diphosphate + L-Lysyl-tRNA (R03658, EC 6.1.1.6). Catalysed by lysyl-tRNA synthetase, class II: lysS (ING2D1G_0287).
* L-Methionine => L-Methionyl-tRNA. ATP + L-Methionine + tRNA(Met) <=> AMP + Diphosphate + L-Methionyl-tRNA (R03659, EC 6.1.1.10). Catalysed by methionyl-tRNA synthetase: metG (ING2D1G_1151).
* L-Methionyl-tRNA + 10-Formyltetrahydrofolate <=> Tetrahydrofolate + N-Formylmethionyl-tRNA (R03940, EC 2.1.2.9). Catalysed by methionyl-tRNA formyltransferase: fmt (ING2D1G_0593).
* L-Phenylalanine => L-Phenylalanyl-tRNA(Phe). ATP + L-Phenylalanine + tRNA(Phe) <=> AMP + Diphosphate + L-Phenylalanyl-tRNA(Phe) (R03660, EC 6.1.1.20). Catalysed by phenylalanyl-tRNA synthetase alpha chain: pheS (ING2D1G_0943); phenylalanyl-tRNA synthetase beta chain: pheT (ING2D1G_0942).
* L-Proline => L-Prolyl-tRNA(Pro). ATP + L-Proline + tRNA(Pro) <=> AMP + Diphosphate + L-Prolyl-tRNA(Pro) (R03661, EC 6.1.1.15). Catalysed by prolyl-tRNA synthetase: proS (ING2D1G_1375).
* L-Serine => L-Seryl-tRNA(Ser). ATP + L-Serine + tRNA(Ser) <=> AMP + Diphosphate + L-Seryl-tRNA(Ser) (R03662, EC 6.1.1.11). Catalysed by seryl-tRNA synthetase: ING2D1G_1392.
* L-Threonine => L-Threonyl-tRNA(Thr). ATP + L-Threonine + tRNA(Thr) <=> AMP + Diphosphate + L-Threonyl-tRNA(Thr) (R03663, EC 6.1.1.3). Catalysed by threonyl-tRNA synthetase: thrS (ING2D1G_0624).
* L-Tryptophan => L-Tryptophanyl-tRNA(Trp). ATP + L-Tryptophan + tRNA(Trp) <=> AMP + Diphosphate + L-Tryptophanyl-tRNA(Trp) (R03664, EC 6.1.1.2). Catalysed by tryptophanyl-tRNA synthetase: trpS (ING2D1G_0838).
* L-Valine => L-Valyl-tRNA(Val). ATP + L-Valine + tRNA(Val) <=> AMP + Diphosphate + L-Valyl-tRNA(Val) (R03665, EC 6.1.1.9). Catalysed by valyl-tRNA synthetase: valS (ING2D1G_0837).
* L-Aspartate => L-Aspartyl-tRNA(Asp). tRNA(Asp) + L-Aspartate + ATP <=> L-Aspartyl-tRNA(Asp) + Diphosphate + AMP (R05577, EC 6.1.1.12). Catalysed by aspartyl-tRNA synthetase: aspS (ING2D1G_0875).
* L-Glutamate => L-Glutamyl-tRNA(Glu). tRNA(Glu) + L-Glutamate + ATP <=> L-Glutamyl-tRNA(Glu) + Diphosphate + AMP (R05578, EC 6.1.1.24). Catalysed by nondiscriminating glutamyl-tRNA synthetase: gltX.
* L-Serine => L-Seryl-tRNA(Sec). ATP + L-Serine + tRNA(Sec) <=> AMP + Diphosphate + L-Seryl-tRNA(Sec) (R08218, EC 6.1.1.11). Catalysed by seryl-tRNA synthetase: ING2D1G_1392.

[Other genes on the map]
* ING2D1G_0110: tRNA-Ala [K14218]
* ING2D1G_0296: tRNA-Ala [K14218]
* ING2D1G_0927: tRNA-Ala [K14218]
* ING2D1G_0105: tRNA-Arg [K14219]
* ING2D1G_0539: tRNA-Arg [K14219]
* ING2D1G_0870: tRNA-Arg [K14219]
* ING2D1G_0911: tRNA-Arg [K14219]
* ING2D1G_0912: tRNA-Arg [K14219]
* ING2D1G_0529: tRNA-Asn [K14220]
* ING2D1G_0922: tRNA-Asn [K14220]
* ING2D1G_0535: tRNA-Asp [K14221]
* ING2D1G_0916: tRNA-Asp [K14221]
* ING2D1G_0950: tRNA-Cys [K14222]
* ING2D1G_0540: tRNA-Gln [K14223]
* ING2D1G_0533: tRNA-Glu [K14224]
* ING2D1G_0918: tRNA-Glu [K14224]
* ING2D1G_0538: tRNA-Gly [K14225]
* ING2D1G_0654: tRNA-Gly [K14225]
* ING2D1G_0913: tRNA-Gly [K14225]
* ING2D1G_0951: tRNA-His [K14226]
* ING2D1G_0524: tRNA-Ile [K14227]
* ING2D1G_0186: tRNA-Leu [K14228]
* ING2D1G_0363: tRNA-Leu [K14228]
* ING2D1G_0435: tRNA-Leu [K14228]
* ING2D1G_0530: tRNA-Leu [K14228]
* ING2D1G_0921: tRNA-Leu [K14228]
* ING2D1G_0356: tRNA-Lys [K14229]
* ING2D1G_0541: tRNA-Lys [K14229]
* ING2D1G_0316: tRNA-Met [K14230]
* ING2D1G_0531: tRNA-Met [K14230]
* ING2D1G_0532: tRNA-Met [K14230]
* ING2D1G_0919: tRNA-Met [K14230]
* ING2D1G_0920: tRNA-Met [K14230]
* ING2D1G_0317: tRNA-Phe [K14231]
* ING2D1G_0655: tRNA-Phe [K14231]
* ING2D1G_0492: tRNA-Pro [K14232]
* ING2D1G_0493: tRNA-Pro [K14232]
* ING2D1G_1380: tRNA-Pro [K14232]
* ING2D1G_0315: tRNA-Ser [K14233]
* ING2D1G_0542: tRNA-Ser [K14233]
* ING2D1G_0543: tRNA-Ser [K14233]
* ING2D1G_1194: tRNA-Ser [K14233]
* ING2D1G_0098: tRNA-Thr [K14234]
* ING2D1G_0536: tRNA-Thr [K14234]
* ING2D1G_0915: tRNA-Thr [K14234]
* ING2D1G_1571: tRNA-Thr [K14234]
* ING2D1G_0674: tRNA-Trp [K14235]
* ING2D1G_0537: tRNA-Tyr [K14236]
* ING2D1G_0914: tRNA-Tyr [K14236]
* ING2D1G_0534: tRNA-Val [K14237]
* ING2D1G_0917: tRNA-Val [K14237]
* ING2D1G_1241: tRNA-Val [K14237]
